# Protein export - Acinetobacter colistiniresistens
KEGG pathway acoi03060
Organism: Acinetobacter colistiniresistens (Prokaryotes > Bacteria > other Gammaproteobacteria > Acinetobacter)
The steps and any description are KEGG's general ones. This genome's genes are matched to them by orthology.
Class: Genetic Information Processing > Folding, sorting and degradation

The protein export is the active transport of proteins from the cytoplasm to the exterior of the cell, or to the periplasmic compartment in Gram-negative bacteria. The sec dependent pathway is the general protein export system that transports newly synthesized proteins into or across the cell membrane. The translocation channel is formed from a conserved trimeric membrane protein complex, called the Sec61/SecY complex. The twin-arginine translocation (Tat) pathway is another protein transport system that transports folded proteins in bacteria, archaea, and chloroplasts. Many Tat systems comprise three functionally different membrane proteins, TatA, TatB, and TatC, but TatA and TatE seem to have overlapping functions, with TatA having by far the more important role.

Genes
  secY (NQU59_05670): preprotein translocase subunit SecY [K03076]
  secE (NQU59_01905): preprotein translocase subunit SecE [K03073]
  secG (NQU59_01675): preprotein translocase subunit SecG [K03075]
  secD (NQU59_06355): protein translocase subunit SecD [K03072]
  secF (NQU59_06350): protein translocase subunit SecF [K03074]
  yajC (NQU59_06360): preprotein translocase subunit YajC [K03210]
  yidC (NQU59_03415): membrane protein insertase YidC [K03217]
  secA (NQU59_06685): preprotein translocase subunit SecA [K03070; EC 7.4.2.8]
  secB (NQU59_00695): protein-export chaperone SecB [K03071]
  ffh (NQU59_17990): signal recognition particle protein [K03106; EC 3.6.5.4]
  ffs (NQU59_10715): signal recognition particle sRNA small type [K01983]
  ftsY (NQU59_13600): signal recognition particle-docking protein FtsY [K03110]
  tatA (NQU59_05905): Sec-independent protein translocase subunit TatA [K03116]
  NQU59_17095: Sec-independent protein translocase subunit TatA [K03116]
  tatB (NQU59_05900): Sec-independent protein translocase protein TatB [K03117]
  tatB (NQU59_17100): Sec-independent protein translocase protein TatB [K03117]
  tatC (NQU59_05895): twin-arginine translocase subunit TatC [K03118]
  lepB (NQU59_15770): signal peptidase I [K03100; EC 3.4.21.89]
  lspA (NQU59_03215): signal peptidase II [K03101; EC 3.4.23.36]
